EMBL GEMs Filimonas lacunae DSM 21054, a genome-scale metabolic model of Filimonas lacunae DSM 21054: subsystems with one or two reactions
The model file names no subsystems; reactions are grouped by the subsystem or pathway that their identifiers have in BiGG, VMH, KEGG or MetaCyc, so a group may be only a fragment of its pathway.

Benzoate degradation
1. 3-oxoadipyl-CoA thiolase (3OXCOAT), EC 2.3.1.174
   Coenzyme A + 3-Oxoadipyl-CoA → Acetyl-CoA + Succinyl-CoA  (cytosol)
   Genes: WP_076375201.1

Urea cycle and metabolism of amino groups
1. 4-Aminobutyraldehyde:NAD+ oxidoreductase (4ABUTD), EC 1.2.1.3
   4-Aminobutanal + H2O + Nicotinamide adenine dinucleotide phosphate → 4-Aminobutanoate + 2 H+ + Nicotinamide adenine dinucleotide phosphate - reduced  (cytosol)
   Genes: WP_076375989.1

Pentose and glucuronate interconversions
1. Alpha-N-arabinofuranosidase (ABFA)
   2 H2O + Alpha-L-Arabinan (3 subunits) → 3 L-Arabinose  (extracellular space)
   Genes: WP_076379678.1

Fatty Acid Degradation
1. Acyl-CoA dehydrogenase (butanoyl-CoA) (ACOAD1), EC 1.3.99.2
   Crotonoyl-CoA + H+ + Nicotinamide adenine dinucleotide - reduced → Butanoyl-CoA + Nicotinamide adenine dinucleotide  (cytosol)
   Genes: WP_076375362.1 or WP_076376760.1 or WP_076379340.1
2. Acyl-CoA dehydrogenase (hexanoyl-CoA) (ACOAD2), EC 1.3.1.44
   H+ + Trans-Hex-2-enoyl-CoA + Nicotinamide adenine dinucleotide - reduced → Hexanoyl-CoA (n-C6:0CoA) + Nicotinamide adenine dinucleotide  (cytosol)
   Genes: WP_076375362.1 or WP_076379340.1

Propanoate metabolism
1. Acetyl-CoA synthase (propionate) (ACS2), EC 6.2.1.17
   ATP + Coenzyme A + Propionate (n-C3:0) → AMP + Propanoyl-CoA + Diphosphate  (cytosol)
   Genes: WP_076375754.1

Nucleotides
1. Adenylate kinase (d form) (ADKd)
   DAMP + DATP ⇌ 2 DADP  (cytosol)
   Genes: WP_076376235.1
2. Sulfate adenylyltransferase (SADT), EC 2.7.7.4
   ATP + H+ + Sulfate → Adenosine 5'-phosphosulfate + Diphosphate  (cytosol)
   Genes: WP_076374913.1 and WP_076374915.1

Coenzymes and prosthetic groups
1. 4 amino 5 hydroxymethyl 2 methylpyrimidine synthetase (AHMMPS_1)
   5-amino-1-(5-phospho-D-ribosyl)imidazole + H2O → 4-Amino-5-hydroxymethyl-2-methylpyrimidine + Glycolaldehyde + 0.5 O2 + Phosphate  (cytosol)
   Genes: WP_076375543.1

IMP Biosynthesis
1. Phosphoribosylaminoimidazole carboxylase (AIRCr), EC 4.1.1.21
   5-amino-1-(5-phospho-D-ribosyl)imidazole + CO2 ⇌ 5-amino-1-(5-phospho-D-ribosyl)imidazole-4-carboxylate + H+  (cytosol)
   Genes: WP_076382109.1 or (WP_076382108.1 and WP_076382109.1)

TCA cycle
1. Pyruvate dehydrogenase (dihydrolipoamide dehydrogenase) reversible (PDHcr), EC 1.8.1.4
   Nicotinamide adenine dinucleotide + Dihydrolipoamide → H+ + Nicotinamide adenine dinucleotide - reduced + Lipoamide  (cytosol)
   Genes: WP_076380640.1 or WP_076382027.1
2. Oxoglutarate dehydrogenase (lipoamide) (AKGDa), EC 1.2.4.2
   2-Oxoglutarate + H+ + Lipoamide ⇌ CO2 + S Succinyldihydrolipoamide  (cytosol)
   Genes: WP_076382067.1

Glycerolipid metabolism
1. Alcohol dehydrogenase  glycerol  NADP (ALCD19y), EC 1.1.1.72
   D-Glyceraldehyde + H+ + Nicotinamide adenine dinucleotide phosphate - reduced → Glycerol + Nicotinamide adenine dinucleotide phosphate  (cytosol)
   Genes: WP_076381689.1
2. D-Glyceraldehyde dehydrogenase (GLYALDDr), EC 1.2.1.3
   D-Glyceraldehyde + H2O + Nicotinamide adenine dinucleotide → (R)-Glycerate + 2 H+ + Nicotinamide adenine dinucleotide - reduced  (cytosol)
   Genes: WP_076375989.1 or WP_076376838.1

Redox Metabolism
1. Peroxidase (multiple substrates) (PRDX), EC 1.11.1.7
   Hydrogen peroxide + Methanol → Formaldehyde + 2 H2O  (cytosol)
   Genes: WP_076380585.1
2. Aldehyde dehydrogenase  formaldehyde  NAD (ALDD1), EC 1.2.1.46
   Formaldehyde + H2O + Nicotinamide adenine dinucleotide → Formate + 2 H+ + Nicotinamide adenine dinucleotide - reduced  (cytosol)
   Genes: WP_076378866.1

Tryptophan metabolism
1. Aldehyde dehydrogenase (indole-3-acetaldehyde, NAD) (ALDD20x), EC 1.2.1.3
   H2O + Nicotinamide adenine dinucleotide + Indole 3 acetaldehyde → 2 H+ + Nicotinamide adenine dinucleotide - reduced + Indole 3 acetate  (cytosol)
   Genes: WP_076376838.1
2. Tryptophan transaminase (TRPTA), EC 2.6.1.27
   2-Oxoglutarate + L-Tryptophan ⇌ L-Glutamate + Indolepyruvate  (cytosol)
   Genes: WP_076380544.1 or WP_084206504.1

Starch metabolism
1. Amylose hydrolysis by alpha-1,4-amylase (AMYLe)
   199 H2O + Amylose (n=300 repeat units, alpha-1,4-glc) → 100 D-Glucose + 100 Maltose  (extracellular space)
   Genes: WP_076379254.1

Phenylalanine, tyrosine and tryptophan biosynthesis
1. Anthranilate synthase 2 (ANS2), EC 4.1.3.27
   Chorismate + Ammonium → Anthranilate + H+ + H2O + Pyruvate  (cytosol)
   Genes: WP_076379300.1 and WP_076379301.1

Glycine, serine and threonine metabolism
1. Betaine-aldehyde dehydrogenase (BETALDHx), EC 1.2.1.8
   Betaine aldehyde + H2O + Nicotinamide adenine dinucleotide → Glycine betaine + 2 H+ + Nicotinamide adenine dinucleotide - reduced  (cytosol)
   Genes: WP_076382689.1
2. Glycine-cleavage complex (GCCa), EC 1.4.4.2
   Glycine + H+ + Lipoylprotein → CO2 + S Aminomethyldihydrolipoylprotein  (cytosol)

Alternate Carbon and Nitrogen source, Amines and Polyamines Metabolism
1. Betaine-aldehyde dehydrogenase (BETALDHy), EC 1.2.1.8
   Betaine aldehyde + H2O + Nicotinamide adenine dinucleotide phosphate → Glycine betaine + 2 H+ + Nicotinamide adenine dinucleotide phosphate - reduced  (cytosol)
   Genes: WP_076382689.1
2. CHOLINE-SULFATASE-RXN (CHOLSH), EC 3.1.6.6
   H2O + Choline sulfate → Choline + H+ + Sulfate  (cytosol)
   Genes: WP_084206119.1

Fatty acid synthesis
1. Fatty acid biosynthesis (n-C10:0) (C100SN)
   Acetoacetyl-ACP + 11 H+ + 3 Malonyl-[acyl-carrier protein] + 8 Nicotinamide adenine dinucleotide phosphate - reduced → 3 Acyl carrier protein + 3 CO2 + Decanoyl-ACP (n-C10:0ACP) + 4 H2O + 8 Nicotinamide adenine dinucleotide phosphate  (cytosol)
2. Fatty acid biosynthesis (n-C12:0) (FASC120ACP)
   Decanoyl-ACP (n-C10:0ACP) + 3 H+ + Malonyl-[acyl-carrier protein] + 2 Nicotinamide adenine dinucleotide phosphate - reduced → Acyl carrier protein + CO2 + Dodecanoyl-ACP (n-C12:0ACP) + H2O + 2 Nicotinamide adenine dinucleotide phosphate  (cytosol)

Other Amino Acid Metabolism
1. Choline dehydrogenase (CHOLD), EC 1.1.1.1
   Choline + Nicotinamide adenine dinucleotide → Betaine aldehyde + H+ + Nicotinamide adenine dinucleotide - reduced  (cytosol)
2. G glutamyltransferase (GTMLT), EC 2.3.2.2
   L-Alanine + Reduced glutathione → Cys-Gly + 5 L Glutamyl L alanine  (cytosol)
   Genes: WP_076374474.1

Transport, ABC system
1. Choline sulfate ABC transporter (CHOLSabc)
   ATP [cytosol] + H2O [cytosol] + Choline sulfate [periplasm] → ADP [cytosol] + H+ [cytosol] + Phosphate [cytosol] + Choline sulfate [cytosol]

Membrane bioenergetics
1. Menauinol oxidase  72 protons (CYTB_B3)
   4 H+ [cytosol] + 0.5 O2 [cytosol] + Menaquinol 7 [cytosol] → H2O [cytosol] + 4 H+ [extracellular space] + Menaquinone 7 [cytosol]
2. NADH dehydrogenase  Menaquinone 7  no proton (NADH4)
   H+ + Nicotinamide adenine dinucleotide - reduced + Menaquinone 7 → Nicotinamide adenine dinucleotide + Menaquinol 7  (cytosol)
   Genes: WP_084206339.1

Purine metabolism
1. Deoxyadenosine kinase (DADNK), EC 2.7.1.76
   ATP + Deoxyadenosine → ADP + DAMP + H+  (cytosol)
   Genes: WP_076374490.1
2. Deoxyguanosine kinase (DGNSK), EC 2.7.1.113, 2.7.1.145, 2.7.1.74
   ATP + Deoxyguanosine → ADP + DGMP + H+  (cytosol)
   Genes: WP_076381090.1

Pyrimidine metabolism
1. DCTP deaminase (DCTPD2), EC 3.5.4.13
   CTP + H+ + H2O → Ammonium + UTP  (cytosol)
   Genes: WP_076381265.1
2. Pyruvate kinase(5) (PYK5), EC 2.7.1.40
   H+ + IDP + Phosphoenolpyruvate → ITP + Pyruvate  (cytosol)
   Genes: WP_076380166.1

Lysine biosynthesis
1. Dihydrodipicolinate reductase (NADH) reversible (DHDPRx_r), EC 1.3.1.26
   2,3-Dihydrodipicolinate + H+ + Nicotinamide adenine dinucleotide - reduced ⇌ Nicotinamide adenine dinucleotide + 2,3,4,5-Tetrahydrodipicolinate  (cytosol)
   Genes: WP_076382128.1

Folate biosynthesis
1. Dihydroneopterin aldolase (DHNPA_1)
   Dihydroneopterin → Glycolaldehyde + 2 Amino 4 hydroxy 6 hydroxymethyl 7 8 dihydropteridine  (cytosol)
   Genes: WP_076381089.1 or WP_084206369.1
2. Dihydropteroate synthase (DHPS)
   4-Aminobenzoate + 2 Amino 4 hydroxy 6 hydroxymethyl 7 8 dihydropteridine → Dihydropteroate + H2O  (cytosol)
   Genes: WP_076379245.1

UTP/CTP de novo Synthesis
1. DHORD3, EC 1.3.3.1
   (S)-Dihydroorotate + Menaquinone 6 ⇌ Orotate + Menaquinol 6  (cytosol)
   Genes: WP_076377438.1

Phenylacetyl-CoA pathway
1. 1,2-Dihydroxy-1,2-dihydrophenylacetyl-CoA Hydratase/Isomerase/Ketothiolase complex (DHPACCOAHIT)
   Coenzyme A + 2 H2O + 1,2-Dihydroxy-1,2-dihydrophenylacetyl-CoA → (3S)-3-Hydroxyadipyl-CoA + Acetyl-CoA + H+ + H2  (cytosol)
   Genes: WP_076375201.1 and WP_076375857.1 and WP_076376237.1

Terpenoid backbone biosynthesis
1. 1-hydroxy-2-methyl-2-(E)-butenyl 4-diphosphate reductase (dmpp) (DMPPS_syn), EC 1.17.1.2
   H+ + 1-hydroxy-2-methyl-2-(E)-butenyl 4-diphosphate + Nicotinamide adenine dinucleotide phosphate - reduced → Dimethylallyl diphosphate + H2O + Nicotinamide adenine dinucleotide phosphate  (cytosol)
   Genes: WP_076378981.1
2. 1-hydroxy-2-methyl-2-(E)-butenyl 4-diphosphate reductase (ipdp) (IPDPS_syn), EC 1.17.1.2
   H+ + 1-hydroxy-2-methyl-2-(E)-butenyl 4-diphosphate + Nicotinamide adenine dinucleotide phosphate - reduced → H2O + Isopentenyl diphosphate + Nicotinamide adenine dinucleotide phosphate  (cytosol)
   Genes: WP_076378981.1

Polyprenyl Metabolism
1. Decaprenyl synthase (DPPS), EC 2.5.1.91
   Farnesyl diphosphate + 7 Isopentenyl diphosphate → 7 Diphosphate + All trans Decaprenyl diphosphate  (cytosol)
   Genes: WP_076376802.1
2. Undecaprenyl-diphosphate synthase (UDPDPS)
   Isopentenyl diphosphate + All trans Decaprenyl diphosphate → Diphosphate + Undecaprenyl diphosphate  (cytosol)
   Genes: WP_076376802.1

Fatty acid activation
1. Fatty acid  CoA ligase  hexadecanoate (FACOAL160), EC 6.2.1.3
   ATP + Coenzyme A + Hexadecanoate (n-C16:0) → AMP + Palmitoyl-CoA (n-C16:0CoA) + Diphosphate  (cytosol)
   Genes: WP_076377027.1

Iron uptake and metabolism
1. Flavodoxin reductase (NADPH) (FLDR2)
   2 Flavodoxin semi oxidized + Nicotinamide adenine dinucleotide phosphate - reduced → 2 Flavodoxin reduced + H+ + Nicotinamide adenine dinucleotide phosphate  (cytosol)

Putative Transporters
1. D-galactarte transport via proton symport, reversible (GALCTt2r)
   D-Galactarate [extracellular space] + H+ [extracellular space] ⇌ D-Galactarate [cytosol] + H+ [cytosol]

One carbon pool by folate
1. Glycine cleavage complex (GCCb), EC 2.1.2.10
   5,6,7,8-Tetrahydrofolate + S Aminomethyldihydrolipoylprotein → 5,10-Methylenetetrahydrofolate + Ammonium + Dihydrolipolprotein  (cytosol)
   Genes: WP_076376367.1 or (WP_076375623.1 and WP_076376367.1)

Membrane Metabolism
1. GGLUCT2
   5 L Glutamyl L alanine → L-Alanine + 5-Oxoproline  (cytosol)

Glucan Metabolism
1. Glucan hydrolysis by beta-1,4- and beta-1,3 glucosidase (GLS)
   3 H2O + Beta-1,3/1,4-glucan (Barley, n=4, Glc beta1->3,4 Glc) → 4 D-Glucose  (cytosol)
   Genes: WP_076374889.1 or WP_084205984.1 or WP_084206164.1
2. Glucan hydrolysis by beta-1,4- and beta-1,3 glucosidase (GLS2)
   5 H2O + Beta-1,3/1,4-glucan (Barley, n=6, Glc beta1->3,4 Glc) → 6 D-Glucose  (cytosol)
   Genes: WP_076374889.1 or WP_084205984.1 or WP_084206164.1

Glyoxylate Metabolism
1. Glycolate dehydrogenase (NAD) (GLYCLTDx), EC 1.1.1.79
   Glyoxylate + H+ + Nicotinamide adenine dinucleotide - reduced → Glycolate + Nicotinamide adenine dinucleotide  (cytosol)
   Genes: WP_076380733.1 or WP_076381861.1
2. Glycolate dehydrogenase (NADP) (GLYCLTDy), EC 1.1.1.79
   Glyoxylate + H+ + Nicotinamide adenine dinucleotide phosphate - reduced → Glycolate + Nicotinamide adenine dinucleotide phosphate  (cytosol)
   Genes: WP_076381861.1

Glycogen Metabolism
1. Glycogen hydrolysis by samylases (GLYCOe)
   1124 H2O + Glycogen (n=1500 repeat units) (glc alpha 1,4/6 glc) → 750 D-Glucose + 375 Maltose  (extracellular space)
   Genes: WP_076379254.1

Calvin cycle/Pentose phosphate pathway
1. Glyoxalase I; Ni-dependent (GLYOX_1), EC 4.4.1.5
   (R)-S-Lactoylglutathione ⇌ Reduced glutathione + Methylglyoxal  (cytosol)
   Genes: WP_076380474.1

Glutathione metabolism
1. Glutathione peridoxase (GTHPi), EC 1.11.1.9
   2 Reduced glutathione + Hydrogen peroxide → Oxidized glutathione + 2 H2O  (cytosol)
   Genes: WP_076376836.1 or WP_076377184.1 or WP_076379293.1
2. 5-Oxoproline amidohydrolase (ATP-hydrolysing) (ir) (OPAH), EC 3.5.2.9
   ATP + 2 H2O + 5-Oxoproline → ADP + L-Glutamate + H+ + Phosphate  (cytosol)

Citrate cycle (TCA cycle)
1. Isocitrate dehydrogenase (NAD) (ICDHx), EC 1.1.1.41
   Isocitrate + Nicotinamide adenine dinucleotide ⇌ 2-Oxoglutarate + CO2 + Nicotinamide adenine dinucleotide - reduced  (cytosol)
   Genes: WP_076377208.1

Laminarine Metabolism
1. Laminaribiase (LMN2)
   H2O + Laminaribiose → 2 D-Glucose  (cytosol)
   Genes: WP_076374889.1 or WP_084205984.1
2. Laminarinase (extracellular) (LMNe)
   14 H2O + Laminarin (n=30 repeat units, beta -1,3 glc) → 15 Laminaribiose  (extracellular space)
   Genes: WP_084206164.1

Fructose and mannose metabolism
1. Mannose 1 phosphate guanylyltransferase (MAN1PT), EC 2.7.7.13
   GTP + H+ + D-Mannose 1-phosphate → GDP-D-mannose + Diphosphate  (cytosol)
   Genes: WP_076379746.1 or WP_084206361.1
2. L-rhamnose transport via proton symport (RMNt)
   H+ [extracellular space] + L-Rhamnose [extracellular space] → H+ [cytosol] + L-Rhamnose [cytosol]
   Genes: WP_076375028.1

Inositol phosphate metabolism
1. Myo Inositol 1 phosphate synthase (MI1PS), EC 5.5.1.4
   D-Glucose 6-phosphate → 1D-myo-Inositol 1-phosphate  (cytosol)
   Genes: WP_076374761.1

Other
1. Ammomnium proton dissociation (NH3c)
   H+ + Ammonia ⇌ Ammonium  (cytosol)
   Genes: none (spontaneous)

Biomass and maintenance functions
1. Nucleoside-triphosphatase (ATP) (NTP1), EC 3.6.4.9
   ATP + H2O → ADP + H+ + Phosphate  (cytosol)
   Genes: WP_076376878.1 or WP_076379224.1 or WP_076379639.1
2. ATP maintenance requirement (ATPM), EC 3.6.1.15, 3.6.1.3, 3.6.1.5
   ATP + H2O → ADP + H+ + Phosphate  (cytosol)
   Genes: none (spontaneous)

Nitrite metabolism
1. NTRARz
   Nitrate + Reduced thioredoxin → H2O + Nitrite + Oxidized thioredoxin  (cytosol)
   Genes: WP_076376569.1

Arabinogalactan biosynthesis
1. Rhamnosyltransferase (LPS O16 antigen biosynthesis) (O16RHAT)
   DTDP-L-rhamnose + Undecaprenyl diphospho N-acetyl-glucosamine → DTDP + H+ + Rhamanosyl-N-acetylglucosamyl-undecaprenyl diphosphate  (cytosol)
   Genes: WP_076379773.1

Aromatic Compound degradation
1. P-cresol methylhydroxylase / 4-hydroxybenzyl alcohol dehydrogenase(membrane bound, enzyme) (PCMEH3pp)
   Menaquinone 8 [cytosol] + 4-Hydroxy-benzyl alcohol [periplasm] → Menaquinol 8 [cytosol] + 4-Hydroxybenzaldehyde [periplasm]

Gluconeogenesis
1. Pyruvate dehydrogenase (lipoamide) (PDHa), EC 1.2.4.1
   H+ + Pyruvate + Lipoamide → CO2 + S-Acetyldihydrolipoamide  (cytosol)
   Genes: WP_076382027.1
2. Pyruvate dehydrogenase (dihydrolipoamide) reversible (PDHbr), EC 2.3.1.12
   Coenzyme A + S-Acetyldihydrolipoamide ⇌ Acetyl-CoA + Dihydrolipoamide  (cytosol)

Phenylalanine metabolism
1. Phenylacetyl-CoA oxygenase/reductase (PHACOAOR)
   H2 + O2 + Phenylacetyl-CoA → 1,2-Dihydroxy-1,2-dihydrophenylacetyl-CoA  (cytosol)
   Genes: (WP_076375781.1 and WP_076375859.1 and WP_076375861.1 and WP_076377340.1 and WP_076377342.1) or (WP_076375859.1 and WP_076375861.1 and WP_076377340.1 and WP_076377342.1 and WP_076382136.1)

Respiration
1. Polyphosphate kinase (PPK2r)
   ATP + Diphosphate → ADP + Inorganic triphosphate  (cytosol)
   Genes: WP_076377286.1 or WP_076380154.1
2. Polyphosphate kinase (PPKr)
   ATP + Phosphate → ADP + Diphosphate  (cytosol)
   Genes: WP_076377286.1 or WP_076380154.1

Vitamin B6 metabolism
1. Pyridoxine oxidase (PYDXNO), EC 1.4.3.5
   O2 + Pyridoxine → Hydrogen peroxide + Pyridoxal  (cytosol)
   Genes: WP_076377414.1 or WP_076380500.1

Pyridoxine Metabolism
1. Pyridoxal oxidase (PYDXO), EC 1.4.3.5
   2 Hydrogen peroxide + Pyridoxamine → 2 H2O + Ammonium + 0.5 O2 + Pyridoxal  (cytosol)
   Genes: WP_076377414.1

ATP-driven transport
1. Raffinose transport via ABC system (import) (RAFFabc)
   ATP [cytosol] + H2O [cytosol] + Raffinose [extracellular space] → ADP [cytosol] + H+ [cytosol] + Phosphate [cytosol] + Raffinose [cytosol]

Alternate Carbon source
1. Raffinose hydrolase (RAFHpp), EC 3.2.1.26
   H2O + Raffinose → D-Fructose + Melibiose  (periplasm)

Cofactor Metabolism
1. SHCHF2
   Fe2+ + Sirohydrochlorin 2 → 2 H+ + Siroheme  (cytosol)
   Genes: WP_076381373.1

Oxidoreduction of electron transfer metabolites
1. Succinyl-coA reductase (NADPH) (SSCOARy), EC 1.2.1.76
   H+ + Nicotinamide adenine dinucleotide phosphate - reduced + Succinyl-CoA ⇌ Coenzyme A + Nicotinamide adenine dinucleotide phosphate + Succinic semialdehyde  (cytosol)
   Genes: WP_076377029.1

Phosphate and sulfur
1. Sulfite reductase  NADPH2 (SULR_1), EC 1.8.1.2
   4 H+ + 3 Nicotinamide adenine dinucleotide phosphate - reduced + Sulfite → 3 H2O + Hydrogen sulfide + 3 Nicotinamide adenine dinucleotide phosphate  (cytosol)
   Genes: WP_076374903.1 or WP_076374905.1

Lipopolysaccharide biosynthesis
1. DTDP-4-dehydrorhamnose reductase (TDPDRRr), EC 1.1.1.133
   DTDP-L-rhamnose + Nicotinamide adenine dinucleotide phosphate ⇌ DTDP-4-dehydro-6-deoxy-L-mannose + H+ + Nicotinamide adenine dinucleotide phosphate - reduced  (cytosol)
   Genes: WP_076381976.1

Cofactor and Prosthetic Group Metabolism
1. Hydrogen peroxide reductase (thioredoxin) (THIORDXi), EC 1.11.1.16
   Hydrogen peroxide + Reduced thioredoxin → 2 H2O + Oxidized thioredoxin  (cytosol)
   Genes: (WP_076375745.1 and WP_076376569.1) or (WP_076375745.1 and WP_076376882.1) or (WP_076376459.1 and WP_076376882.1) or (WP_076376569.1 and WP_076382770.1) or (WP_076376882.1 and WP_076381378.1) or (WP_076376882.1 and WP_076381382.1)

Thiamine metabolism
1. Thiaminase (TMN), EC 3.5.99.2
   H2O + Thiamin → 4-Amino-5-hydroxymethyl-2-methylpyrimidine + 4-Methyl-5-(2-hydroxyethyl)-thiazole + H+  (cytosol)
   Genes: WP_076382592.1